A KEGG organism pathway
Organism: Proteiniborus sp. MB09-C3 (Prokaryotes > Bacteria > Clostridia > Proteiniborus)
Projected from a reference pathway through KEGG orthologs, so not all of it need apply to this organism.
Only part of this genome's gene assignments is listed here.

[Reactions]
  Carbamoyl phosphate => Carbamate. ATP + Carbamate <=> ADP + Carbamoyl phosphate (R01395, EC 2.7.2.2). Catalysed by carbamate kinase: arcC (QO263_16460).
  Ammonia => L-Glutamine. ATP + L-Glutamate + Ammonia <=> ADP + Orthophosphate + L-Glutamine (R00253, EC 6.3.1.2). Catalysed by glutamine synthetase: glnA (QO263_07005).
  Hydroxylamine => Ammonia. Ammonia + NAD+ + H2O <=> Hydroxylamine + NADH + H+ (R00143, EC 1.7.99.1). Catalysed by hydroxylamine reductase: hcp (QO263_04745).

Name of this pathway: Nitrogen metabolism - Proteiniborus sp. MB09-C3
KEGG pathway prom00910
Class: Metabolism > Energy metabolism
